MapMan bin: Carbohydrate metabolism > starch metabolism > biosynthesis > starch synthase activities > starch synthase (SSIII)
Species: Brassica oleracea
Database: MapMan bin assignment (PLAZA 5.0)
Identifier: 3.2.2.4.3
Parent bin: Carbohydrate metabolism > starch metabolism > biosynthesis > starch synthase activities

Genes assigned to this bin (2):
- BolC5t29724H
- BolC8t49121H
